Organism: Lichenibacterium ramalinae. Proteins placed by automatic annotation (unreviewed entries).

Other members. Genes: shc (D3272_19470, A0A4Q2R816), shc (D3272_04135, A0A4Q2RGB2)

Pathway: hopanoid biosynthesis (secondary metabolite biosynthesis) in Lichenibacterium ramalinae.
